# Carubv10000809m.g targets

Organism: Capsella rubella
Source: PlantRegMap
Method: promoter motif matches that lie in conserved elements or pass the FunTFBS conservation filter

Targets with a functional binding site (FunTFBS) (64):
Carubv10012446m.g, Carubv10001105m.g, Carubv10005909m.g, Carubv10000370m.g, Carubv10026930m.g, Carubv10016932m.g, Carubv10020029m.g, Carubv10008147m.g, Carubv10003100m.g, Carubv10018384m.g, Carubv10014492m.g, Carubv10025748m.g, Carubv10011688m.g, Carubv10027518m.g, Carubv10025280m.g, Carubv10012506m.g, Carubv10006798m.g, Carubv10015034m.g, Carubv10018641m.g, Carubv10027752m.g, Carubv10016259m.g, Carubv10013350m.g, Carubv10020240m.g, Carubv10016145m.g, Carubv10011676m.g,
Carubv10009269m.g, Carubv10018354m.g, Carubv10027207m.g, Carubv10027223m.g, Carubv10012139m.g, Carubv10013735m.g, Carubv10022303m.g, Carubv10004638m.g, Carubv10010715m.g, Carubv10013273m.g, Carubv10016107m.g, Carubv10028591m.g, Carubv10028645m.g, Carubv10007740m.g, Carubv10025483m.g, Carubv10015779m.g, Carubv10024932m.g, Carubv10023845m.g, Carubv10027322m.g, Carubv10024993m.g, Carubv10022206m.g, Carubv10002700m.g, Carubv10003201m.g, Carubv10014793m.g, Carubv10023795m.g,
Carubv10026624m.g, Carubv10008846m.g, Carubv10002901m.g, Carubv10019959m.g, Carubv10005251m.g, Carubv10027129m.g, Carubv10003028m.g, Carubv10011741m.g, Carubv10021691m.g, Carubv10024406m.g, Carubv10020945m.g, Carubv10007528m.g, Carubv10016509m.g, Carubv10005314m.g

Targets with a motif in a conserved element (130):
Carubv10003316m.g, Carubv10007518m.g, Carubv10000980m.g, Carubv10009506m.g, Carubv10002989m.g, Carubv10018192m.g, Carubv10003017m.g, Carubv10023109m.g, Carubv10000294m.g, Carubv10012728m.g, Carubv10004063m.g, Carubv10024015m.g, Carubv10020537m.g, Carubv10018002m.g, Carubv10019915m.g, Carubv10023372m.g, Carubv10019582m.g, Carubv10027666m.g, Carubv10021479m.g, Carubv10006533m.g, Carubv10026850m.g, Carubv10018764m.g, Carubv10020963m.g, Carubv10016093m.g, Carubv10028668m.g,
Carubv10011779m.g, Carubv10021986m.g, Carubv10026177m.g, Carubv10004424m.g, Carubv10027043m.g, Carubv10010940m.g, Carubv10017335m.g, Carubv10001507m.g, Carubv10002877m.g, Carubv10003714m.g, Carubv10008712m.g, Carubv10014789m.g, Carubv10011656m.g, Carubv10015481m.g, Carubv10005675m.g, Carubv10024687m.g, Carubv10007152m.g, Carubv10005588m.g, Carubv10020938m.g, Carubv10012929m.g, Carubv10020140m.g, Carubv10004317m.g, Carubv10020141m.g, Carubv10017398m.g, Carubv10027111m.g,
Carubv10007491m.g, Carubv10016443m.g, Carubv10003611m.g, Carubv10005089m.g, Carubv10022783m.g, Carubv10011876m.g, Carubv10006439m.g, Carubv10000659m.g, Carubv10004096m.g, Carubv10027911m.g, Carubv10022068m.g, Carubv10000772m.g, Carubv10012312m.g, Carubv10019834m.g, Carubv10027919m.g, Carubv10024171m.g, Carubv10010989m.g, Carubv10012071m.g, Carubv10026288m.g, Carubv10006550m.g, Carubv10028376m.g, Carubv10024009m.g, Carubv10009171m.g, Carubv10008729m.g, Carubv10009726m.g,
Carubv10003475m.g, Carubv10001558m.g, Carubv10003129m.g, Carubv10026828m.g, Carubv10013390m.g, Carubv10014657m.g, Carubv10005668m.g, Carubv10010542m.g, Carubv10014592m.g, Carubv10011548m.g, Carubv10005634m.g, Carubv10020191m.g, Carubv10027246m.g, Carubv10027425m.g, Carubv10028536m.g, Carubv10015339m.g, Carubv10005554m.g, Carubv10027629m.g, Carubv10007502m.g, Carubv10021516m.g, Carubv10025625m.g, Carubv10020041m.g, Carubv10011591m.g, Carubv10002460m.g, Carubv10027225m.g,
Carubv10007375m.g, Carubv10008612m.g, Carubv10025635m.g, Carubv10006344m.g, Carubv10002463m.g, Carubv10004102m.g, Carubv10026768m.g, Carubv10021976m.g, Carubv10008273m.g, Carubv10027704m.g, Carubv10002113m.g, Carubv10020834m.g, Carubv10014309m.g, Carubv10006416m.g, Carubv10019253m.g, Carubv10003684m.g, Carubv10010233m.g, Carubv10021349m.g, Carubv10026684m.g, Carubv10007091m.g, Carubv10012281m.g, Carubv10014631m.g, Carubv10023654m.g, Carubv10020132m.g, Carubv10023452m.g,
Carubv10012163m.g, Carubv10013455m.g, Carubv10011416m.g, Carubv10018121m.g, Carubv10017735m.g
